One subsystem of Path2Models BMID000000141169, a genome-scale metabolic model of Geobacter sp. (strain M21): 18 reactions and 41 genes.
The model assigns no subsystems; reactions are grouped by the KEGG pathway of their KEGG reaction, so a group may be only a fragment of its pathway. Arrows are two-way because the pipeline did not curate directions.

- H(+) + D-fructofuranose 1,6-bisphosphate(4-) + ADP ⇌ ATP + beta-D-fructofuranose 6-phosphate(2-) in the intracellular. ATP:D-fructose-6-phosphate 1-phosphotransferase (EC 2.7.1.11), encoded by GM21_1031 or GM21_1236 or GM21_1392 or GM21_1769 or GM21_1808 or MetaCyc_GHKM_1054_MONOMER or MetaCyc_GHKM_1262_MONOMER or MetaCyc_GHKM_1421_MONOMER or MetaCyc_GHKM_1801_MONOMER.
- H2O + D-fructofuranose 1,6-bisphosphate(4-) ⇌ beta-D-fructofuranose 6-phosphate(2-) + phosphate in the intracellular. D-Fructose-1,6-bisphosphate 1-phosphohydrolase (EC 3.1.3.11), encoded by GM21_1808 or GM21_1031 or GM21_1236 or GM21_1392 or GM21_1769 or MetaCyc_GHKM_1840_MONOMER.
- beta-D-fructofuranose 6-phosphate(2-) ⇌ alpha-D-glucose 6-phosphate(2-) in the intracellular. alpha-D-Glucose 6-phosphate ketol-isomerase (EC 5.3.1.9), encoded by GM21_3479 or MetaCyc_GHKM_3553_MONOMER.
- alpha-D-glucose 6-phosphate(2-) ⇌ beta-D-glucose 6-phosphate(2-) in the intracellular. alpha-D-Glucose 6-phosphate ketol-isomerase (EC 5.1.3.15, 5.3.1.9), encoded by GM21_3479.
- D-xylulose 5-phosphate(2-) + D-erythrose 4-phosphate(2-) ⇌ D-glyceraldehyde 3-phosphate + beta-D-fructofuranose 6-phosphate(2-) in the intracellular. D-Fructose 6-phosphate:D-glyceraldehyde-3-phosphate glycolaldehyde transferase (EC 2.2.1.1), encoded by GM21_0264 or GM21_0265 or GM21_2903 or GM21_3397 or GM21_3398 or MetaCyc_GHKM_272_MONOMER or MetaCyc_GHKM_273_MONOMER or MetaCyc_GHKM_486_MONOMER or MetaCyc_GHKM_2008_MONOMER or MetaCyc_GHKM_2947_MONOMER or MetaCyc_GHKM_3466_MONOMER or MetaCyc_GHKM_3467_MONOMER.
- H2O + NADP(+) + D-glyceraldehyde 3-phosphate ⇌ 2 H(+) + 3-phospho-D-glycerate + NADPH in the intracellular. D-glyceraldehyde 3-phosphate:NADP+ oxidoreductase (EC 1.2.1.9), encoded by GM21_2515 or GM21_0304 or GM21_0904 or GM21_2810 or GM21_2933.
- sedoheptulose 7-phosphate(2-) + D-glyceraldehyde 3-phosphate ⇌ D-xylulose 5-phosphate(2-) + D-ribose 5-phosphate in the intracellular. Sedoheptulose-7-phosphate:D-glyceraldehyde-3-phosphate glycolaldehyde transferase (EC 2.2.1.1), encoded by GM21_0264 or GM21_0265 or GM21_2903 or GM21_3397 or GM21_3398 or MetaCyc_GHKM_272_MONOMER or MetaCyc_GHKM_273_MONOMER or MetaCyc_GHKM_486_MONOMER or MetaCyc_GHKM_2008_MONOMER or MetaCyc_GHKM_2947_MONOMER or MetaCyc_GHKM_3466_MONOMER or MetaCyc_GHKM_3467_MONOMER.
- H(+) + AMP + 5-phosphoribosyl diphosphate ⇌ ATP + D-ribose 5-phosphate in the intracellular. ATP:D-ribose-5-phosphate diphosphotransferase (EC 2.7.6.1), encoded by GM21_1472 or MetaCyc_GHKM_1502_MONOMER.
- D-ribulose 5-phosphate(2-) ⇌ D-ribose 5-phosphate in the intracellular. D-ribose-5-phosphate aldose-ketose-isomerase (EC 5.3.1.20, 5.3.1.6), encoded by GM21_1159 or MetaCyc_GHKM_1182_MONOMER.
- D-xylulose 5-phosphate(2-) ⇌ D-ribulose 5-phosphate(2-) in the intracellular. D-Ribulose-5-phosphate 3-epimerase (EC 5.1.3.1), encoded by GM21_3593 or MetaCyc_GHKM_3668_MONOMER.
- D-erythrose 4-phosphate(2-) + beta-D-fructofuranose 6-phosphate(2-) ⇌ sedoheptulose 7-phosphate(2-) + D-glyceraldehyde 3-phosphate in the intracellular. sedoheptulose-7-phosphate:D-glyceraldehyde-3-phosphate glyceronetransferase (EC 2.2.1.2), encoded by GM21_0624 or GM21_2902 or MetaCyc_GHKM_2946_MONOMER or MetaCyc_GHKM_640_MONOMER.
- D-fructofuranose 1,6-bisphosphate(4-) ⇌ D-glyceraldehyde 3-phosphate + glycerone phosphate in the intracellular. D-fructose-1,6-bisphosphate D-glyceraldehyde-3-phosphate-lyase (glycerone-phosphate-forming) (EC 4.1.2.13), no gene assigned.
- H(+) + AMP + D-fructofuranose 1,6-bisphosphate(4-) ⇌ ADP + beta-D-fructofuranose 6-phosphate(2-) in the intracellular. ADP:D-fructose-6-phosphate 1-phosphotransferase (EC 2.7.1.146), encoded by GM21_1031 or GM21_1236 or GM21_1392 or GM21_1769 or GM21_1808.
- H(+) + 2-phospho-D-glycerate + ADP ⇌ D-glycerate + ATP in the intracellular. ATP:(R)-glycerate 2-phosphotransferase (EC 2.7.1.165, 2.7.1.31), encoded by MetaCyc_GHKM_3793_MONOMER.
- H(+) + reduced ferredoxin + D-glycerate ⇌ oxidized ferredoxin + H2O + D-glyceraldehyde in the intracellular. glyceraldehyde ferredoxin oxidoreductase (EC 1.2.7.5), encoded by GM21_0304 or GM21_0904 or GM21_2810 or GM21_2933.
- H2O + D-glucono-1,5-lactone ⇌ H(+) + D-gluconate in the intracellular. D-Glucono-1,5-lactone lactonohydrolase (EC 3.1.1.17), no gene assigned.
- AH2 + D-glucono-1,5-lactone ⇌ D-glucopyranose + an oxidized electron acceptor in the intracellular. D-glucose:acceptor 1-oxidoreductase (EC 1.1.99.10, 1.1.99.35), encoded by MetaCyc_GHKM_1601_MONOMER.
- H(+) + D-glucono-1,5-lactone + NADPH ⇌ beta-D-glucose + NADP(+) in the intracellular. beta-D-Glucose:NADP+ 1-oxoreductase (EC 1.1.1.119, 1.1.1.47), encoded by MetaCyc_GHKM_1601_MONOMER.

Genes: GM21_1031, GM21_1236, GM21_1392, GM21_1769, GM21_1808, MetaCyc_GHKM_1054_MONOMER, MetaCyc_GHKM_1262_MONOMER, MetaCyc_GHKM_1421_MONOMER, MetaCyc_GHKM_1801_MONOMER, MetaCyc_GHKM_1840_MONOMER, GM21_3479, MetaCyc_GHKM_3553_MONOMER, GM21_2515, GM21_0304, GM21_0904, GM21_2810, GM21_2933, GM21_1472, MetaCyc_GHKM_1502_MONOMER, GM21_0264, GM21_0265, GM21_2903, GM21_3397, GM21_3398, MetaCyc_GHKM_272_MONOMER, MetaCyc_GHKM_273_MONOMER, MetaCyc_GHKM_486_MONOMER, MetaCyc_GHKM_2008_MONOMER, MetaCyc_GHKM_2947_MONOMER, MetaCyc_GHKM_3466_MONOMER, MetaCyc_GHKM_3467_MONOMER, GM21_1159, MetaCyc_GHKM_1182_MONOMER, GM21_3593, MetaCyc_GHKM_3668_MONOMER, GM21_0624, GM21_2902, MetaCyc_GHKM_2946_MONOMER, MetaCyc_GHKM_640_MONOMER, MetaCyc_GHKM_3793_MONOMER, MetaCyc_GHKM_1601_MONOMER

Subsystem: Pentose phosphate pathway